MapMan bin: Photosynthesis > photophosphorylation > chlororespiration > NADH dehydrogenase-like (NDH) complex > subcomplex A > component NdhM
Species: Solanum tuberosum
Database: MapMan bin assignment (PLAZA 5.0)
Identifier: 1.1.8.1.2.6
Parent bin: Photosynthesis > photophosphorylation > chlororespiration > NADH dehydrogenase-like (NDH) complex > subcomplex A

Genes assigned to this bin (1):
- LOC102594922 (NAD(P)H-quinone oxidoreductase subunit M, chloroplastic)
